# Photosynthesis > photophosphorylation > photosystem I > LHC-I complex > component LHCa4

Organism: Schrenkiella parvula
Source: MapMan bin assignment (PLAZA 5.0)

Genes assigned to this bin (2):
- Sp5g14410
- Sp2g25610

Identifier: 1.1.4.1.4
Parent bin: Photosynthesis > photophosphorylation > photosystem I > LHC-I complex
